A KEGG organism pathway
Organism: Aulosira laxa (Prokaryotes > Bacteria > Cyanobacteriota > Aulosira)
Derived from the reference map by orthology, which does not show that the pathway is active here.

Reaction sequence 1
1) L-Glutamate => L-Glutamyl 5-phosphate. ATP + L-Glutamate <=> ADP + L-Glutamyl 5-phosphate (R00239, EC 2.7.2.11). Catalysed by glutamate 5-kinase: NIES50_44350.
2) L-Glutamyl 5-phosphate => L-Glutamate 5-semialdehyde. L-Glutamate 5-semialdehyde + Orthophosphate + NADP+ <=> L-Glutamyl 5-phosphate + NADPH + H+ (R03313, EC 1.2.1.41). Catalysed by glutamate-5-semialdehyde dehydrogenase: NIES50_15140, NIES50_39410.
3) L-Glutamate 5-semialdehyde <=> (S)-1-Pyrroline-5-carboxylate. L-Glutamate 5-semialdehyde <=> (S)-1-Pyrroline-5-carboxylate + H2O (R03314). Non-enzymatic.
4) (S)-1-Pyrroline-5-carboxylate <=> L-Proline. L-Proline + NADP+ <=> (S)-1-Pyrroline-5-carboxylate + NADPH + H+ (R01251, EC 1.5.1.2). Catalysed by pyrroline-5-carboxylate reductase: NIES50_38540.

Reaction sequence 2
1) L-Proline => (S)-1-Pyrroline-5-carboxylate. L-Proline + Quinone <=> (S)-1-Pyrroline-5-carboxylate + Hydroquinone (R01253, EC 1.5.5.2). Catalysed by RHH-type transcriptional regulator, proline utilization regulon repressor / proline dehydrogenase / delta 1-pyrroline-5-carboxylate dehydrogenase: NIES50_65830.
2) (S)-1-Pyrroline-5-carboxylate <=> L-Glutamate 5-semialdehyde. L-Glutamate 5-semialdehyde <=> (S)-1-Pyrroline-5-carboxylate + H2O (R03314). Non-enzymatic.
3) L-Glutamate 5-semialdehyde => L-Glutamate. L-Glutamate 5-semialdehyde + NADP+ + H2O <=> L-Glutamate + NADPH + H+ (R13148, EC 1.2.1.88). Catalysed by RHH-type transcriptional regulator, proline utilization regulon repressor / proline dehydrogenase / delta 1-pyrroline-5-carboxylate dehydrogenase: NIES50_65830.

Reaction sequence 3 (genes listed for only part of it)
1) L-Arginine => Agmatine. L-Arginine <=> Agmatine + CO2 (R00566, EC 4.1.1.19). Catalysed by arginine decarboxylase: NIES50_13160.
2) Agmatine => Putrescine. Agmatine + H2O <=> Putrescine + Urea (R01157, EC 3.5.3.11). Catalysed by agmatinase: NIES50_16530.
3) New starting compound: S-Adenosyl-L-methionine => S-Adenosylmethioninamine. S-Adenosyl-L-methionine + H+ <=> S-Adenosylmethioninamine + CO2 (R00178, EC 4.1.1.50). Catalysed by S-adenosylmethionine decarboxylase: NIES50_18880.
4) S-Adenosylmethioninamine + Putrescine => Spermidine. Reaction R01920. No gene is listed for this step.

Further reactions
N4-Acetylaminobutanal => 4-Acetamidobutanoate. N4-Acetylaminobutanal + NAD+ + H2O <=> 4-Acetamidobutanoate + NADH + H+ (R05050, EC 1.2.1.3). Catalysed by aldehyde dehydrogenase (NAD+): NIES50_19680, NIES50_44550.
(S)-1-Pyrroline-5-carboxylate <=> L-Proline. L-Proline + NAD+ <=> (S)-1-Pyrroline-5-carboxylate + NADH + H+ (R01248, EC 1.5.1.2). Catalysed by pyrroline-5-carboxylate reductase: NIES50_38540.
L-Arginine => L-Ornithine. L-Arginine + 2 H2O <=> L-Ornithine + CO2 + 2 Ammonia (R13308, EC 3.5.3.27). Catalysed by arginine dihydrolase / ornithine cyclodeaminase: NIES50_08520.
4-Guanidinobutanamide => 4-Guanidinobutanoate. 4-Guanidinobutanamide + H2O <=> 4-Guanidinobutanoate + Ammonia (R03180, EC 3.5.1.4). Catalysed by amidase: NIES50_42670.
4-Aminobutyraldehyde => 4-Aminobutanoate. 4-Aminobutyraldehyde + NADP+ + H2O <=> 4-Aminobutanoate + NADPH + H+ (R01986, EC 1.2.1.3). Catalysed by aldehyde dehydrogenase (NAD+): NIES50_19680, NIES50_44550.
4-Aminobutyraldehyde => 4-Aminobutanoate. 4-Aminobutyraldehyde + NAD+ + H2O <=> 4-Aminobutanoate + NADH + H+ (R02549, EC 1.2.1.3). Catalysed by aldehyde dehydrogenase (NAD+): NIES50_19680, NIES50_44550.
Creatinine <=> Creatine. Creatinine + H2O <=> Creatine (R01884, EC 3.5.2.10). Catalysed by creatinine amidohydrolase: NIES50_21880, NIES50_58540.
Creatinine => N-Methylhydantoin. Creatinine + H2O <=> N-Methylhydantoin + Ammonia (R02922, EC 3.5.4.21). Catalysed by cytosine/creatinine deaminase: NIES50_56060.
N-Methylhydantoin <=> N-Carbamoylsarcosine. ATP + N-Methylhydantoin + 2 H2O <=> ADP + Orthophosphate + N-Carbamoylsarcosine (R03187, EC 3.5.2.14). Catalysed by N-methylhydantoinase B: NIES50_16200.
L-Glutamate 5-semialdehyde => L-Glutamate. L-Glutamate 5-semialdehyde + NAD+ + H2O <=> L-Glutamate + NADH + H+ (R00245, EC 1.2.1.88). Catalysed by RHH-type transcriptional regulator, proline utilization regulon repressor / proline dehydrogenase / delta 1-pyrroline-5-carboxylate dehydrogenase: NIES50_65830.
(S)-1-Pyrroline-5-carboxylate => L-Glutamate. (S)-1-Pyrroline-5-carboxylate + NAD+ + 2 H2O <=> L-Glutamate + NADH + H+ (R00707, EC 1.2.1.88). Catalysed by RHH-type transcriptional regulator, proline utilization regulon repressor / proline dehydrogenase / delta 1-pyrroline-5-carboxylate dehydrogenase: NIES50_65830.
L-1-Pyrroline-3-hydroxy-5-carboxylate => Hydroxyproline. Hydroxyproline + NAD+ <=> L-1-Pyrroline-3-hydroxy-5-carboxylate + NADH + H+ (R03291, EC 1.5.1.2). Catalysed by pyrroline-5-carboxylate reductase: NIES50_38540.
L-1-Pyrroline-3-hydroxy-5-carboxylate => Hydroxyproline. Hydroxyproline + NADP+ <=> L-1-Pyrroline-3-hydroxy-5-carboxylate + NADPH + H+ (R03293, EC 1.5.1.2). Catalysed by pyrroline-5-carboxylate reductase: NIES50_38540.
L-4-Hydroxyglutamate semialdehyde => L-erythro-4-Hydroxyglutamate. L-erythro-4-Hydroxyglutamate + NADH + H+ <=> L-4-Hydroxyglutamate semialdehyde + NAD+ + H2O (R05051, EC 1.2.1.88). Catalysed by RHH-type transcriptional regulator, proline utilization regulon repressor / proline dehydrogenase / delta 1-pyrroline-5-carboxylate dehydrogenase: NIES50_65830.
L-erythro-4-Hydroxyglutamate => (4R)-4-Hydroxy-2-oxoglutarate. L-erythro-4-Hydroxyglutamate + 2-Oxoglutarate <=> (4R)-4-Hydroxy-2-oxoglutarate + L-Glutamate (R05052, EC 2.6.1.1). Catalysed by aspartate aminotransferase: NIES50_60610.
L-1-Pyrroline-3-hydroxy-5-carboxylate => L-erythro-4-Hydroxyglutamate. L-1-Pyrroline-3-hydroxy-5-carboxylate + NAD+ + 2 H2O <=> L-erythro-4-Hydroxyglutamate + NADH + H+ (R04444, EC 1.2.1.88). Catalysed by RHH-type transcriptional regulator, proline utilization regulon repressor / proline dehydrogenase / delta 1-pyrroline-5-carboxylate dehydrogenase: NIES50_65830.
L-1-Pyrroline-3-hydroxy-5-carboxylate => L-erythro-4-Hydroxyglutamate. L-1-Pyrroline-3-hydroxy-5-carboxylate + NADP+ + 2 H2O <=> L-erythro-4-Hydroxyglutamate + NADPH + H+ (R04445, EC 1.2.1.88). Catalysed by RHH-type transcriptional regulator, proline utilization regulon repressor / proline dehydrogenase / delta 1-pyrroline-5-carboxylate dehydrogenase: NIES50_65830.
L-Ornithine <=> L-Proline. L-Ornithine <=> L-Proline + Ammonia (R00671, EC 4.3.1.12). Catalysed by arginine dihydrolase / ornithine cyclodeaminase: NIES50_08520.
Peptide => L-Proline. Peptide + H2O <=> L-Proline + Peptide (R00135, EC 3.4.11.5). Catalysed by proline iminopeptidase: NIES50_09360.

This pathway is Arginine and proline metabolism - Aulosira laxa.
KEGG pathway alax00330
Class: Metabolism > Amino acid metabolism

Modules complete in this genome
Proline biosynthesis, glutamate => proline (M00015)
Proline degradation, proline => glutamate (M00970)
